Oxidative phosphorylation in Legionella pneumophila subsp. pneumophila str. Philadelphia 1

Class: Energy metabolism. Proteins placed by automatic annotation (unreviewed entries).

Member: cytochrome-c oxidase (EC 7.1.1.9). Genes: lpg2896 (Q5ZRI5)
  4 Fe(II)-[cytochrome c] + O2 + 8 H(+)(in) = 4 Fe(III)-[cytochrome c] + 2 H2O + 4 H(+)(out) [RHEA:11436]
